Protein biosynthesis > translation initiation > Pre-Initiation Complex (PIC) module > eIF1 PIC assembly factor activity
Oryza sativa Japonica Group, MapMan bin assignment (MapMan store resource 541)

Identifier: 17.3.1.1
Parent bin: Protein biosynthesis > translation initiation > Pre-Initiation Complex (PIC) module
Child terms with annotated genes: Protein biosynthesis > translation initiation > Pre-Initiation Complex (PIC) module > eIF1 PIC assembly factor activity > assembly factor (eIF1) (3); Protein biosynthesis > translation initiation > Pre-Initiation Complex (PIC) module > eIF1 PIC assembly factor activity > assembly factor (eIF1A) (2)

Protein biosynthesis > translation initiation > Pre-Initiation Complex (PIC) module > eIF1 PIC assembly factor activity > assembly factor (eIF1) (3):
LOC4339216 LOC4324136 LOC4343445

Protein biosynthesis > translation initiation > Pre-Initiation Complex (PIC) module > eIF1 PIC assembly factor activity > assembly factor (eIF1A) (2):
- LOC4340958 (eukaryotic translation initiation factor 1A)
- LOC4329091 (eukaryotic translation initiation factor 1A)
